Regulon: PGSC0003DMG400000232 targets
Species: Solanum tuberosum
Database: PlantRegMap
Method: promoter motif matches that lie in conserved elements or pass the FunTFBS conservation filter

Targets with a functional binding site (FunTFBS) (13):
PGSC0003DMG400000628, PGSC0003DMG400011184, PGSC0003DMG400033127, PGSC0003DMG400016155, PGSC0003DMG400021105, PGSC0003DMG400000976, PGSC0003DMG402001984, PGSC0003DMG400010343, PGSC0003DMG400004087, PGSC0003DMG400030092, PGSC0003DMG400017432, PGSC0003DMG400000603, PGSC0003DMG401007428

Targets with a motif in a conserved element (72):
PGSC0003DMG400003003, PGSC0003DMG400020612, PGSC0003DMG400028459, PGSC0003DMG400034476, PGSC0003DMG400008265, PGSC0003DMG400021561, PGSC0003DMG402028902, PGSC0003DMG400026938, PGSC0003DMG400015406, PGSC0003DMG401015315, PGSC0003DMG400013051, PGSC0003DMG400028611, PGSC0003DMG400006314, PGSC0003DMG402018475, PGSC0003DMG400023779, PGSC0003DMG400025463, PGSC0003DMG400005401, PGSC0003DMG400018088, PGSC0003DMG400022454, PGSC0003DMG400028517, PGSC0003DMG401018519, PGSC0003DMG400008248, PGSC0003DMG400026479, PGSC0003DMG400033696, PGSC0003DMG400014151,
PGSC0003DMG403003285, PGSC0003DMG400021587, PGSC0003DMG400008551, PGSC0003DMG401003620, PGSC0003DMG400016484, PGSC0003DMG400044503, PGSC0003DMG400005694, PGSC0003DMG400037339, PGSC0003DMG400016427, PGSC0003DMG400004187, PGSC0003DMG400029928, PGSC0003DMG400023615, PGSC0003DMG400010616, PGSC0003DMG400045092, PGSC0003DMG400016594, PGSC0003DMG400028700, PGSC0003DMG401023951, PGSC0003DMG400027965, PGSC0003DMG400015419, PGSC0003DMG400023569, PGSC0003DMG400011837, PGSC0003DMG400035598, PGSC0003DMG400030864, PGSC0003DMG400019465, PGSC0003DMG400041880,
PGSC0003DMG400000917, PGSC0003DMG400027630, PGSC0003DMG400024550, PGSC0003DMG400000184, PGSC0003DMG400016459, PGSC0003DMG400028533, PGSC0003DMG400011503, PGSC0003DMG400016977, PGSC0003DMG400013177, PGSC0003DMG400015405, PGSC0003DMG401005720, PGSC0003DMG400022660, PGSC0003DMG402022253, PGSC0003DMG400003641, PGSC0003DMG400016284, PGSC0003DMG400018528, PGSC0003DMG400017541, PGSC0003DMG400007077, PGSC0003DMG400017715, PGSC0003DMG400036565, PGSC0003DMG400000334, PGSC0003DMG400017722
